RNA biosynthesis > transcriptional regulation > transcription factor (ARID)
Oryza sativa Japonica Group, MapMan bin assignment (MapMan store resource 541)

Identifier: 15.5.25
Parent bin: RNA biosynthesis > transcriptional regulation

Genes assigned to this bin (3):
- LOC4330513 (AT-rich interactive domain-containing protein 5)
- LOC4335051 (AT-rich interactive domain-containing protein 2)
- LOC4341551 (AT-rich interactive domain-containing protein 6)
